MapMan bin: Protein biosynthesis > mRNA quality control > NGD No-Go Decay > Ribosome-associated Quality Control (RQC) complex > component RQC2
Species: Magnolia biondii
Database: MapMan bin assignment (PLAZA 5.0)
Identifier: 17.3.3.2.3
Parent bin: Protein biosynthesis > mRNA quality control > NGD No-Go Decay > Ribosome-associated Quality Control (RQC) complex

Genes assigned to this bin (1):
- MBI19_g32689_MAGBIO
